Sec pathway in Elizabethkingia anophelis NUHP1

Genome GCF_000495935.2 (Bacteroidota); 7 of 9 orthologous groups present.

- SecA, Preprotein translocase subunit SecA (COG0653): BD94_RS00315 (WP_024563815.1, 1023 aa)
- SecE, Preprotein translocase subunit SecE (COG0690): BD94_RS01825 (WP_009085652.1, 67 aa)
- SecG, Protein translocase subunit SecG (COG1314): BD94_RS05370 (WP_009092010.1, 122 aa)
- SecY, Preprotein translocase subunit SecY (COG0201): BD94_RS17925 (WP_009094461.1, 459 aa)
- Srp, Signal recognition particle GTPase Srp/Ffh (COG0541): BD94_RS14725 (WP_021347264.1, 454 aa)
- FtsY, Signal recognition particle GTPase FtsY (COG0552): BD94_RS02045 (WP_009085759.1, 320 aa)
- YidC, Membrane protein insertase Oxa1/YidC/SpoIIIJ (COG0706): BD94_RS02820 (WP_024564618.1, 593 aa)
Not found in this genome: SecB (COG1952), Oxa1 (COG1422)
